Glycerolipid metabolism - Elusimicrobium minutum
KEGG pathway emi00561
Organism: Elusimicrobium minutum (Prokaryotes > Bacteria > Elusimicrobiota > Elusimicrobium)
Genes are placed on KEGG's reference pathway by orthology. The organism may not use every step.
Class: Metabolism > Lipid metabolism

[Reactions]
- 1-Acyl-sn-glycerol 3-phosphate => Phosphatidate. Phosphatidate + CoA <=> 1-Acyl-sn-glycerol 3-phosphate + Acyl-CoA (R02241, EC 2.3.1.51). Catalysed by 1-acyl-sn-glycerol-3-phosphate acyltransferase: Emin_0545.
- Glycerol => sn-Glycerol 3-phosphate. ATP + Glycerol <=> ADP + sn-Glycerol 3-phosphate (R00847, EC 2.7.1.30). Catalysed by glycerol kinase: Emin_1070.
- Acyl phosphate + sn-Glycerol 3-phosphate => 1-Acyl-sn-glycerol 3-phosphate. Acyl phosphate + sn-Glycerol 3-phosphate <=> 1-Acyl-sn-glycerol 3-phosphate + Orthophosphate (R12241, EC 2.3.1.275). Catalysed by acyl phosphate:glycerol-3-phosphate acyltransferase: Emin_1111.
- D-Glycerate => 2-Phospho-D-glycerate. D-Glycerate + ATP <=> 2-Phospho-D-glycerate + ADP (R08572, EC 2.7.1.165). Catalysed by glycerate 2-kinase: Emin_0423.
- Acyl-[acyl-carrier protein] => Acyl phosphate. Acyl-[acyl-carrier protein] + Orthophosphate <=> Acyl phosphate + Acyl-carrier protein (R12240, EC 2.3.1.274). Catalysed by phosphate acyltransferase: Emin_0658.
